Organism: Brevibacillus brevis NBRC 100599, genome GCF_000010165.1 (Bacilli); 33 of 33 orthologous groups of one pathway present.

- RplA, Ribosomal protein L1 (COG0081): BBR47_RS01275 (WP_012683972.1, 227 aa)
- RplB, Ribosomal protein L2 (COG0090): BBR47_RS01365 (WP_012683985.1, 276 aa)
- RplC, Ribosomal protein L3 (COG0087): BBR47_RS01350 (WP_012683983.1, 209 aa)
- RplD, Ribosomal protein L4 (COG0088): BBR47_RS01355 (WP_012683984.1, 207 aa)
- RplE, Ribosomal protein L5 (COG0094): BBR47_RS01410 (WP_012683991.1, 180 aa)
- RplF, Ribosomal protein L6P/L9E (COG0097): BBR47_RS01425 (WP_012683993.1, 178 aa)
- RplI, Ribosomal protein L9 (COG0359): BBR47_RS29530 (WP_015894079.1, 147 aa)
- RplJ, Ribosomal protein L10 (COG0244): BBR47_RS01280 (WP_012683973.1, 171 aa)
- RplK, Ribosomal protein L11 (COG0080): BBR47_RS01270 (WP_005828886.1, 141 aa)
- RplL, Ribosomal protein L7/L12 (COG0222): BBR47_RS01285 (WP_007716218.1, 120 aa)
- RplM, Ribosomal protein L13 (COG0102): BBR47_RS01515 (WP_012684005.1, 145 aa)
- RplN, Ribosomal protein L14 (COG0093): BBR47_RS01400 (WP_012683990.1, 122 aa)
- RplO, Ribosomal protein L15 (COG0200): BBR47_RS01445 (WP_007716272.1, 146 aa)
- RplP, Ribosomal protein L16/L10AE (COG0197): BBR47_RS01385 (WP_007716249.1, 144 aa)
- RplQ, Ribosomal protein L17 (COG0203): BBR47_RS01490 (WP_012684000.1, 119 aa)
- RplR, Ribosomal protein L18 (COG0256): BBR47_RS01430 (WP_012683994.1, 120 aa)
- RplS, Ribosomal protein L19 (COG0335): BBR47_RS18105 (WP_015891886.1, 115 aa)
- RplT, Ribosomal protein L20 (COG0292): BBR47_RS08390 (WP_007728568.1, 119 aa)
- RplU, Ribosomal protein L21 (COG0261): BBR47_RS09525 (WP_012685563.1, 103 aa)
- RplV, Ribosomal protein L22 (COG0091): BBR47_RS01375 (WP_012683986.1, 110 aa)
- RplW, Ribosomal protein L23 (COG0089): BBR47_RS01360 (WP_007716243.1, 96 aa)
- RplX, Ribosomal protein L24 (COG0198): BBR47_RS01405 (WP_007716253.1, 104 aa)
- RplY, Ribosomal protein L25 (general stress protein Ctc) (COG1825): BBR47_RS00660 (WP_012683872.1, 202 aa)
- RpmA, Ribosomal protein L27 (COG0211): BBR47_RS09535 (WP_005832382.1, 97 aa)
- RpmB, Ribosomal protein L28 (COG0227): BBR47_RS18615 (WP_005831020.1, 62 aa)
- RpmC, Ribosomal protein L29 (COG0255): BBR47_RS01390 (WP_012683988.1, 65 aa)
- RpmD, Ribosomal protein L30/L7E (COG1841): BBR47_RS01440 (WP_012683995.1, 61 aa)
- RpmE, Ribosomal protein L31 (COG0254): BBR47_RS27410 (WP_015893651.1, 65 aa)
- RpmF, Ribosomal protein L32 (COG0333): BBR47_RS18215 (WP_005834357.1, 56 aa)
- RpmG, Ribosomal protein L33 (COG0267): BBR47_RS01255 (WP_003392018.1, 49 aa), BBR47_RS02355 (WP_012684162.1, 49 aa)
- RpmH, Ribosomal protein L34 (COG0230): BBR47_RS29680 (WP_007720125.1, 44 aa)
- RpmI, Ribosomal protein L35 (COG0291): BBR47_RS08385 (WP_012685334.1, 65 aa)
- RpmJ, Ribosomal protein L36 (COG0257): BBR47_RS01470 (WP_003333770.1, 37 aa)

Pathway or system: Ribosome 50S subunit.
